Protein homeostasis > ubiquitin-proteasome system > N-degron pathways > Pro/N-degron pathway > GID ubiquitination complex > component GID9
Triticum turgidum, MapMan bin assignment (PLAZA 5.0)

Identifier: 19.2.1.3.1.9
Parent bin: Protein homeostasis > ubiquitin-proteasome system > N-degron pathways > Pro/N-degron pathway > GID ubiquitination complex

Genes assigned to this bin (2):
- TRITD1Av1G043290
- TRITD1Bv1G056190
